One subsystem of AGORA2 Bacteroides stercoris ERR1203945, a genome-scale metabolic model of Bacteroides stercoris ERR1203945, version 2.01: 3 reactions and 3 genes.

reaction | equation | compartment | EC | gene rule | PMID
Acetyl Coenzyme A Carboxylase | Acetyl-CoA + ATP + Bicarbonate => ADP + H+ + Malonyl-CoA + phosphate | cytosol | 6.4.1.2 | - | -
Malonyl Coenzyme A-Acp Transacylase | acyl carrier protein + Malonyl-CoA <=> CoA + Malonyl-[acyl-carrier protein] | cytosol | 2.3.1.85 | ERR1203945.contigs.RAST.CDS.2765 | -
Acetyl Coenzyme A Acp Transacylase | acyl carrier protein + Acetyl-CoA <=> Acetyl-ACP + CoA | cytosol | 2.3.1.38 | ERR1203945.contigs.RAST.CDS.129 and ERR1203945.contigs.RAST.CDS.1201 | -

Genes: ERR1203945.contigs.RAST.CDS.129, ERR1203945.contigs.RAST.CDS.1201, ERR1203945.contigs.RAST.CDS.2765

Subsystem: Fatty acid oxidation